Organism: Alkalibaculum bacchi. Proteins placed by automatic annotation (unreviewed entries).

Sub-pathway: phenylpyruvate from prephenate
Step 1 of 1: prephenate dehydratase (EC 4.2.1.51). Genes: DES36_10819 (A0A366I8Y0)
  prephenate + H(+) = 3-phenylpyruvate + CO2 + H2O [RHEA:21648]

Pathway: L-phenylalanine biosynthesis (amino-acid biosynthesis) in Alkalibaculum bacchi.
